Phytohormone action > jasmonic acid > biosynthesis > oxophytodienoate export protein (JASSY)
Cenchrus purpureus, MapMan bin assignment (PLAZA 5.0)

Identifier: 11.7.1.5
Parent bin: Phytohormone action > jasmonic acid > biosynthesis

Genes assigned to this bin (1):
- GWHGAORA008477
